MapMan bin: RNA processing > organelle machinery > pre-mRNA splicing > plastidial RNA splicing > group-II intron splicing > splicing factor (CRS1)
Species: Magnolia biondii
Database: MapMan bin assignment (PLAZA 5.0)
Identifier: 16.11.4.1.1.8
Parent bin: RNA processing > organelle machinery > pre-mRNA splicing > plastidial RNA splicing > group-II intron splicing

Genes assigned to this bin (1):
- MBI16_g42518_MAGBIO
